phaeogem Fistulifera solaris: PWY-8279
Organism: Fistulifera solaris
28 reactions and 51 genes.

reaction | equation | compartment | EC | gene rule | PMID
acetoacetyl-[acyl-carrier protein] reductase | an acetoacetyl-[acp] + NADPH + H+ => a (3R)-3-hydroxybutanoyl-[acp] + NADP+ | cytosol | - | (FisN_5Lh186 and FisN_5Hh186) or (FisN_28Hh015) or (FisN_16Lh200 and FisN_16Hh200) or (FisN_14Hh092 and FisN_14Lh092) or (FisN_18Lh113 and FisN_28Hh015 and FisN_18Hh113) or (FisN_18Hh060 and FisN_18Lh060) or (FisN_15Lh099 and FisN_15Hh099) or (FisN_25Hh091 and FisN_25Lh091) | -
(3R)-3-hydroxybutanoyl-[acyl-carrier-protein] hydratase | a (3R)-3-hydroxybutanoyl-[acp] => H2O + a (2E)-but-2-enoyl-[acp] | cytosol | - | FisN_2Lh227 and FisN_2Hh227 | -
crotonyl-[acyl-carrier protein] reductase (NADP) | a (2E)-but-2-enoyl-[acp] + NADPH + H+ => a butanoyl-[acp] + NADP+ | cytosol | - | (FisN_1Hu384 and FisN_1Hu383) or (FisN_4Hh108 and FisN_4Lh108) | -
3-oxo-hexanoyl-[acyl-carrier protein] synthase | a butanoyl-[acp] + a malonyl-[acp] + H+ => a 3-oxohexanoyl-[acp] + CO2 + a soluble [acyl-carrier protein] | cytosol | - | (FisN_14Hh120 and FisN_14Lh120) or (FisN_21Hh055 and FisN_21Lh055) or (FisN_17Lh241 and FisN_17Hh241) or (FisN_17Lh243 and FisN_17Hh243) or (FisN_2Lh489 and FisN_2Hh489) | -
3-hydroxyhexanoyl-[acyl-carrier protein] reductase | a 3-oxohexanoyl-[acp] + NADPH + H+ => a (3R)-3-hydroxyhexanoyl-[acp] + NADP+ | cytosol | - | (FisN_15Lh099 and FisN_15Hh099) or (FisN_16Lh200 and FisN_16Hh200) or (FisN_14Hh092 and FisN_14Lh092) or (FisN_28Hh015) or (FisN_25Hh091 and FisN_25Lh091) or (FisN_5Lh186 and FisN_5Hh186) or (FisN_18Lh113 and FisN_28Hh015 and FisN_18Hh113) or (FisN_18Hh060 and FisN_18Lh060) | -
3-hydroxyacyl-[acyl-carrier-protein] dehydratase | a (3R)-3-hydroxyhexanoyl-[acp] => a (2E)-hex-2-enoyl-[acp] + H2O | cytosol | - | FisN_2Lh227 and FisN_2Hh227 | -
trans hex-2-enoyl-[acp] reductase | a (2E)-hex-2-enoyl-[acp] + NADPH + H+ => a hexanoyl-[acp] + NADP+ | cytosol | - | (FisN_1Hu384 and FisN_1Hu383) or (FisN_4Hh108 and FisN_4Lh108) | -
3-oxo-octanoyl-[acyl-carrier protein] synthase | a hexanoyl-[acp] + a malonyl-[acp] + H+ => a 3-oxooctanoyl-[acp] + CO2 + a soluble [acyl-carrier protein] | cytosol | - | (FisN_21Hh055 and FisN_21Lh055) or (FisN_14Hh120 and FisN_14Lh120) or (FisN_17Lh243 and FisN_17Hh243) or (FisN_2Lh489 and FisN_2Hh489) or (FisN_17Lh241 and FisN_17Hh241) | -
3-oxo-octanoyl-[acyl-carrier protein] reductase | a 3-oxooctanoyl-[acp] + NADPH + H+ => a (3R)-3-hydroxyoctanoyl-[acp] + NADP+ | cytosol | - | (FisN_14Hh092 and FisN_14Lh092) or (FisN_16Lh200 and FisN_16Hh200) or (FisN_5Lh186 and FisN_5Hh186) or (FisN_15Lh099 and FisN_15Hh099) or (FisN_28Hh015) or (FisN_25Hh091 and FisN_25Lh091) or (FisN_18Lh113 and FisN_28Hh015 and FisN_18Hh113) or (FisN_18Hh060 and FisN_18Lh060) | -
3-hydroxyacyl-[acyl-carrier-protein] dehydratase | a (3R)-3-hydroxyoctanoyl-[acp] => a (2E)-oct-2-enoyl-[acp] + H2O | cytosol | - | FisN_2Lh227 and FisN_2Hh227 | -
trans oct-2-enoyl-[acyl-carrier protein] reductase | a (2E)-oct-2-enoyl-[acp] + NADPH + H+ => an octanoyl-[acp] + NADP+ | cytosol | - | (FisN_1Hu384 and FisN_1Hu383) or (FisN_4Hh108 and FisN_4Lh108) | -
3-oxo-decanoyl-[acyl-carrier protein] synthase | an octanoyl-[acp] + a malonyl-[acp] + H+ => CO2 + a soluble [acyl-carrier protein] + a 3-oxodecanoyl-[acp] | cytosol | - | (FisN_21Hh055 and FisN_21Lh055) or (FisN_14Hh120 and FisN_14Lh120) or (FisN_17Lh241 and FisN_17Hh241) or (FisN_2Lh489 and FisN_2Hh489) | -
3-oxo-decanoyl-[acyl-carrier protein] reductase | a 3-oxodecanoyl-[acp] + NADPH + H+ => a (3R)-3-hydroxydecanoyl-[acp] + NADP+ | cytosol | - | (FisN_5Lh186 and FisN_5Hh186) or (FisN_28Hh015) or (FisN_16Lh200 and FisN_16Hh200) or (FisN_14Hh092 and FisN_14Lh092) or (FisN_18Lh113 and FisN_28Hh015 and FisN_18Hh113) or (FisN_18Hh060 and FisN_18Lh060) or (FisN_15Lh099 and FisN_15Hh099) or (FisN_25Hh091 and FisN_25Lh091) | -
3-hydroxyacyl-[acyl-carrier-protein] dehydratase | a (3R)-3-hydroxydecanoyl-[acp] => a (2E)-dec-2-enoyl-[acp] + H2O | cytosol | - | FisN_2Lh227 and FisN_2Hh227 | -
trans-Δ2-decenoyl-[acp]reductase | a (2E)-dec-2-enoyl-[acp] + NADPH + H+ => a decanoyl-[acp] + NADP+ | cytosol | - | (FisN_4Hh108 and FisN_4Lh108) or (FisN_1Hu384 and FisN_1Hu383) | -
3-oxo-dodecanoyl-[acyl-carrier protein] synthase | a decanoyl-[acp] + a malonyl-[acp] + H+ => a 3-oxododecanoyl-[acp] + CO2 + a soluble [acyl-carrier protein] | cytosol | - | (FisN_21Hh055 and FisN_21Lh055) or (FisN_14Hh120 and FisN_14Lh120) or (FisN_2Lh489 and FisN_2Hh489) or (FisN_17Lh241 and FisN_17Hh241) | -
3-oxo-dodecanoyl-[acyl-carrier protein] reductase | a 3-oxododecanoyl-[acp] + NADPH + H+ => a (3R)-3-hydroxydodecanoyl-[acp] + NADP+ | cytosol | - | (FisN_14Hh092 and FisN_14Lh092) or (FisN_16Lh200 and FisN_16Hh200) or (FisN_28Hh015) or (FisN_15Lh099 and FisN_15Hh099) or (FisN_25Hh091 and FisN_25Lh091) or (FisN_5Lh186 and FisN_5Hh186) or (FisN_18Lh113 and FisN_28Hh015 and FisN_18Hh113) or (FisN_18Hh060 and FisN_18Lh060) | -
3-hydroxyacyl-[acyl-carrier-protein] dehydratase | a (3R)-3-hydroxydodecanoyl-[acp] => a (2E)-dodec-2-enoyl-[acp] + H2O | cytosol | - | FisN_2Lh227 and FisN_2Hh227 | -
trans dodec-2-enoyl-[acyl-carrier protein] reductase | a (2E)-dodec-2-enoyl-[acp] + NADPH + H+ => a dodecanoyl-[acp] + NADP+ | cytosol | - | (FisN_4Hh108 and FisN_4Lh108) or (FisN_1Hu384 and FisN_1Hu383) | -
dodecanoyl-[acyl-carrier-protein]:malonyl-[acyl-carrier-protein] | a dodecanoyl-[acp] + a malonyl-[acp] + H+ => a 3-oxotetradecanoyl-[acp] + CO2 + a soluble [acyl-carrier protein] | cytosol | - | (FisN_21Hh055 and FisN_21Lh055) or (FisN_14Hh120 and FisN_14Lh120) or (FisN_17Lh241 and FisN_17Hh241) or (FisN_2Lh489 and FisN_2Hh489) | -
3-oxo-meristoyl-[acyl-carrier protein] reductase | a 3-oxotetradecanoyl-[acp] + NADPH + H+ => a (3R)-3-hydroxytetradecanoyl-[acp] + NADP+ | cytosol | - | (FisN_5Lh186 and FisN_5Hh186) or (FisN_28Hh015) or (FisN_16Lh200 and FisN_16Hh200) or (FisN_14Hh092 and FisN_14Lh092) or (FisN_18Lh113 and FisN_28Hh015 and FisN_18Hh113) or (FisN_18Hh060 and FisN_18Lh060) or (FisN_15Lh099 and FisN_15Hh099) or (FisN_25Hh091 and FisN_25Lh091) | -
3-hydroxyacyl-[acyl-carrier-protein] dehydratase | a (3R)-3-hydroxytetradecanoyl-[acp] => a (2E)-tetradec-2-enoyl-[acp] + H2O | cytosol | - | FisN_2Lh227 and FisN_2Hh227 | -
trans tetradec-2-enoyl-[acyl-carrier-protein] reductase | a (2E)-tetradec-2-enoyl-[acp] + NADPH + H+ => a myristoyl-[acp] + NADP+ | cytosol | - | (FisN_1Hu384 and FisN_1Hu383) or (FisN_4Hh108 and FisN_4Lh108) | -
3-oxo-palmitoyl-[acyl-carrier protein] synthase | a myristoyl-[acp] + a malonyl-[acp] + H+ => a 3-oxohexadecanoyl-[acp] + CO2 + a soluble [acyl-carrier protein] | cytosol | - | (FisN_21Hh055 and FisN_21Lh055) or (FisN_14Hh120 and FisN_14Lh120) or (FisN_2Lh489 and FisN_2Hh489) or (FisN_17Lh241 and FisN_17Hh241) | -
3-oxo-palmitoyl-[acyl-carrier protein] reductase | a 3-oxohexadecanoyl-[acp] + NADPH + H+ => a (3R)-3-hydroxyhexadecanoyl-[acp] + NADP+ | cytosol | - | (FisN_16Lh200 and FisN_16Hh200) or (FisN_14Hh092 and FisN_14Lh092) or (FisN_5Lh186 and FisN_5Hh186) or (FisN_15Lh099 and FisN_15Hh099) or (FisN_28Hh015) or (FisN_25Hh091 and FisN_25Lh091) or (FisN_18Lh113 and FisN_28Hh015 and FisN_18Hh113) or (FisN_18Hh060 and FisN_18Lh060) | -
(3R)-3-hydroxypalmitoyl-[acyl-carrier protein] hydro-lyase (hexadec-2-enoyl-[acyl-carrier protein]-forming) | a (3R)-3-hydroxyhexadecanoyl-[acp] => H2O + a (2E)-hexadec-2-enoyl-[acp] | cytosol | - | FisN_2Lh227 and FisN_2Hh227 | -
fatty-acyl-ACP hydrolase | a palmitoyl-[acp] + H2O => palmitate + a soluble [acyl-carrier protein] + H+ | cytosol | - | FisN_19Hh184 and FisN_19Lh184 | -
Palmitate:CoA ligase (AMP-forming) | palmitate + CoA + ATP => palmitoyl-CoA + diphosphate + AMP | cytosol | - | (FisN_9Hh201 and FisN_9Lh201) or (FisN_5Hh080 and FisN_5Lh080) or (FisN_26Lh078 and FisN_26Hh078) or (FisN_14Lh316 and FisN_14Hh316) or (FisN_6Lh119 and FisN_6Hh119) or (FisN_33Lh039 and FisN_33Hh039) or (FisN_9Hh213 and FisN_9Lh213) or (FisN_2Lh426 and FisN_2Hh426) or (FisN_5Lh284 and FisN_5Hh284) | -